Organism: Fructobacillus ficulneus. Proteins placed by automatic annotation (unreviewed entries).

Sub-pathway: IMP from hypoxanthine
Step 1 of 1: hypoxanthine phosphoribosyltransferase (EC 2.4.2.8). Genes: FFIC_092010 (A0A0K8MGQ0)
  GMP + diphosphate = guanine + 5-phospho-alpha-D-ribose 1-diphosphate [RHEA:25424]
  IMP + diphosphate = hypoxanthine + 5-phospho-alpha-D-ribose 1-diphosphate [RHEA:17973]

Pathway: IMP biosynthesis via salvage pathway (purine metabolism) in Fructobacillus ficulneus.
